Valine, leucine and isoleucine degradation - Sodalis glossinidius
KEGG pathway sgl00280
Organism: Sodalis glossinidius (Prokaryotes > Bacteria > Enterobacteria > Sodalis)
Genes are placed on KEGG's reference pathway by orthology. The organism may not use every step.
Class: Metabolism > Amino acid metabolism

Reactions:
* L-Leucine <=> 4-Methyl-2-oxopentanoate. L-Leucine + 2-Oxoglutarate <=> 4-Methyl-2-oxopentanoate + L-Glutamate (R01090, EC 2.6.1.42). Catalysed by branched-chain amino acid aminotransferase: SG2395.
* Enzyme N6-(dihydrolipoyl)lysine => Enzyme N6-(lipoyl)lysine. Enzyme N6-(dihydrolipoyl)lysine + NAD+ <=> Enzyme N6-(lipoyl)lysine + NADH + H+ (R07618, EC 1.8.1.4). Catalysed by dihydrolipoyl dehydrogenase: SG0469.
* L-Valine <=> 3-Methyl-2-oxobutanoic acid. L-Valine + 2-Oxoglutarate <=> 3-Methyl-2-oxobutanoic acid + L-Glutamate (R01214, EC 2.6.1.42). Catalysed by branched-chain amino acid aminotransferase: SG2395.
* L-Isoleucine <=> (S)-3-Methyl-2-oxopentanoic acid. L-Isoleucine + 2-Oxoglutarate <=> (S)-3-Methyl-2-oxopentanoic acid + L-Glutamate (R02199, EC 2.6.1.42). Catalysed by branched-chain amino acid aminotransferase: SG2395.
